Organism: Rattus norvegicus (translated from human by orthology)
Evidence: text mining, prediction, high-throughput screens or automatic expansion of pathway diagrams; not curated as such by hand

Text-mined or predicted regulation:
Transcription factors without a cited paper, each regulates transcription of [this gene product]: A6IHU9, Egr1, Foxa1, Gata3, Tfap2c [PAZAR, DoRothEA confidence D]; E2f2 [RegNetwork, TRED, DoRothEA confidence D]

Target: Rdh7
Identifier: P55006
Protein name: Retinol dehydrogenase 7